MapMan bin: Protein biosynthesis > ribosome biogenesis > small ribosomal subunit (SSU) > SSU processome > pre-40S ribosomal subunit nuclear export > protein kinase (RIO2)
Species: Lactuca sativa
Database: MapMan bin assignment (PLAZA 5.0)
Identifier: 17.1.3.2.2.3
Parent bin: Protein biosynthesis > ribosome biogenesis > small ribosomal subunit (SSU) > SSU processome > pre-40S ribosomal subunit nuclear export

Genes assigned to this bin (1):
- Lsat_1_v5_gn_5_33821
